Target: Ddx31
Organism: Rattus norvegicus (translated from human by orthology)
Identifier: G3V9V8

Regulation collected from pathway and interaction resources:
- Myc (Myc proto-oncogene protein) activates Ddx31 [SPIKE; PMID 17093053]
- A0A0G2JSI8 regulates transcription of Ddx31 [HTRIdb; PMID 20610535]
- A6HC66 regulates transcription of Ddx31 [HTRIdb; PMID 19828020]
- Foxp3 regulates transcription of Ddx31 [HTRIdb; PMID 20554955]